Organism: Zea mays
Source: MapMan bin assignment (MapMan store resource 537)

Genes assigned to this bin (9):
LOC100286253, LOC103641890, LOC103646134, LOC100281662, LOC100272878, LOC100283188, LOC107546777, Zm00001d048509, LOC100279823

MapMan bin: Protein modification > phosphorylation > TKL protein kinase superfamily > receptor-like protein kinase (RLCK-XIII)
Identifier: 18.4.1.43
Parent bin: Protein modification > phosphorylation > TKL protein kinase superfamily
